Tricarboxylic acid cycle in Dryoscopus gambensis

Class: Carbohydrate metabolism. Proteins placed by automatic annotation (unreviewed entries).

Sub-pathway: (S)-malate from fumarate
Step 1 of 1: fumarate hydratase (EC 4.2.1.2). Genes: Fh (DRYGAM_R02159, A0A851E2I5)
  (S)-malate = fumarate + H2O [RHEA:12460]

Sub-pathway: isocitrate from oxaloacetate
Step 2 of 2: aconitate hydratase (EC 4.2.1.3). Genes: Aco2 (DRYGAM_R04252, A0A851ES65)
  citrate = D-threo-isocitrate [RHEA:10336]

Sub-pathway: succinate from succinyl-CoA (ligase route)
Step 1 of 1: succinate--CoA ligase (GDP-forming) (EC 6.2.1.4). Genes: Suclg2 (DRYGAM_R03783, A0A851E7P2)
  GTP + succinate + CoA = succinyl-CoA + GDP + phosphate [RHEA:22120]
